Pyrimidine metabolism - Marinilongibacter aquaticus
KEGG pathway maqa00240
Organism: Marinilongibacter aquaticus (Prokaryotes > Bacteria > Bacteroidota > Marinilongibacter)
Derived from the reference map by orthology, which does not show that the pathway is active here.
Only part of this genome's gene assignments is listed here.
Class: Metabolism > Nucleotide metabolism

Reactions:
* L-Glutamine => Carbamoyl phosphate. 2 ATP + L-Glutamine + HCO3- + H2O <=> 2 ADP + Orthophosphate + L-Glutamate + Carbamoyl phosphate (R00575, EC 6.3.5.5). Catalysed by carbamoyl-phosphate synthase large subunit: carB (LAG90_19400); carbamoyl-phosphate synthase small subunit: carA (LAG90_03630).
* Orotate + 5-Phospho-alpha-D-ribose 1-diphosphate <=> Orotidine 5'-phosphate. Orotidine 5'-phosphate + Diphosphate <=> Orotate + 5-Phospho-alpha-D-ribose 1-diphosphate (R01870, EC 2.4.2.10). Catalysed by orotate phosphoribosyltransferase: pyrE (LAG90_06355).
* Orotidine 5'-phosphate => UMP. Orotidine 5'-phosphate <=> UMP + CO2 (R00965, EC 4.1.1.23). Catalysed by orotidine-5'-phosphate decarboxylase: pyrF (LAG90_06610).
* UMP <=> UDP. ATP + UMP <=> ADP + UDP (R00158, EC 2.7.4.22). Catalysed by uridylate kinase: pyrH (LAG90_14620).
* Uracil => UMP. UMP + Diphosphate <=> Uracil + 5-Phospho-alpha-D-ribose 1-diphosphate (R00966, EC 2.4.2.9). Catalysed by uracil phosphoribosyltransferase: upp (LAG90_07880); pyrimidine operon attenuation protein / uracil phosphoribosyltransferase: pyrR (LAG90_07440), LAG90_16110.
* UMP => Uridine. UMP + H2O <=> Uridine + Orthophosphate (R00963, EC 3.1.3.5). Catalysed by 5'-nucleotidase: LAG90_10070; 5'/3'-nucleotidase: surE (LAG90_03330).
* Uridine => UMP. ATP + Uridine <=> ADP + UMP (R00964, EC 2.7.1.48). Catalysed by uridine kinase: udk (LAG90_13450).
* Uridine => UMP. UTP + Uridine <=> UDP + UMP (R00967). Catalysed by uridine kinase: udk.
* Uridine => UMP. GTP + Uridine <=> GDP + UMP (R00968, EC 2.7.1.48). Catalysed by uridine kinase: udk.
* Uridine => UMP. ITP + Uridine <=> IDP + UMP (R00970). Catalysed by uridine kinase: udk.
* Uridine => UMP. dGTP + Uridine <=> dGDP + UMP (R01880). Catalysed by uridine kinase: udk.
* Uridine => UMP. dTTP + Uridine <=> dTDP + UMP (R02097). Catalysed by uridine kinase: udk.
* Uridine => UMP. dCTP + Uridine <=> dCDP + UMP (R02327). Catalysed by uridine kinase: udk.
* Uridine => UMP. dUTP + Uridine <=> dUDP + UMP (R02332). Catalysed by uridine kinase: udk.
* dUMP => Deoxyuridine. dUMP + H2O <=> Deoxyuridine + Orthophosphate (R02102, EC 3.1.3.5). Catalysed by 5'-nucleotidase: LAG90_10070; 5'/3'-nucleotidase: surE.
* Deoxyuridine => dUMP. ATP + Deoxyuridine <=> ADP + dUMP (R02099, EC 2.7.1.21). Catalysed by thymidine kinase: LAG90_08425.
* dTMP => Thymidine. dTMP + H2O <=> Thymidine + Orthophosphate (R01569, EC 3.1.3.5). Catalysed by 5'-nucleotidase: LAG90_10070; 5'/3'-nucleotidase: surE.
* Thymidine => dTMP. ATP + Thymidine <=> ADP + dTMP (R01567, EC 2.7.1.21). Catalysed by thymidine kinase: LAG90_08425.
* Cytidine => CMP. ATP + Cytidine <=> ADP + CMP (R00513, EC 2.7.1.48). Catalysed by uridine kinase: udk.
* CMP => Cytidine. CMP + H2O <=> Cytidine + Orthophosphate (R00511, EC 3.1.3.5). Catalysed by 5'-nucleotidase: LAG90_10070; 5'/3'-nucleotidase: surE.
* Cytidine => CMP. UTP + Cytidine <=> UDP + CMP (R00516). Catalysed by uridine kinase: udk.
* CMP <=> CDP. ATP + CMP <=> ADP + CDP (R00512, EC 2.7.4.25). Catalysed by CMP/dCMP kinase: cmk (LAG90_07510).
* dCMP => Deoxycytidine. dCMP + H2O <=> Deoxycytidine + Orthophosphate (R01664, EC 3.1.3.5). Catalysed by 5'-nucleotidase: LAG90_10070; 5'/3'-nucleotidase: surE.
* Deoxycytidine => dCMP. ATP + Deoxycytidine <=> ADP + dCMP (R01666, EC 2.7.1.74). Catalysed by deoxyadenosine/deoxycytidine kinase: LAG90_03290.
* dCMP <=> dCDP. ATP + dCMP <=> ADP + dCDP (R01665, EC 2.7.4.25). Catalysed by CMP/dCMP kinase: cmk.
* Cytidine => CMP. GTP + Cytidine <=> GDP + CMP (R00517, EC 2.7.1.48). Catalysed by uridine kinase: udk.
* Cytidine => CMP. dATP + Cytidine <=> dADP + CMP (R01548). Catalysed by uridine kinase: udk.
* Cytidine => CMP. dGTP + Cytidine <=> dGDP + CMP (R02091). Catalysed by uridine kinase: udk.
* Cytidine => CMP. dCTP + Cytidine <=> dCDP + CMP (R02371). Catalysed by uridine kinase: udk.
* Cytidine => CMP. dUTP + Cytidine <=> dUDP + CMP (R02372). Catalysed by uridine kinase: udk.
* 3'-UMP => Uridine. 3'-UMP + H2O <=> Uridine + Orthophosphate (R01877, EC 3.1.3.6). Catalysed by 5'/3'-nucleotidase: surE.
* 3'-CMP => Cytidine. 3'-CMP + H2O <=> Cytidine + Orthophosphate (R02370, EC 3.1.3.6). Catalysed by 5'/3'-nucleotidase: surE.
